# RNA biosynthesis > transcriptional regulation > Homeobox  transcription factor superfamily > transcription factor (HD-ZIP IV)

Organism: Solanum tuberosum
Source: MapMan bin assignment (PLAZA 5.0)

Genes assigned to this bin (33):
PGSC0003DMG400024313, LOC102595532, PGSC0003DMG400029913, PGSC0003DMG400029914, LOC102595563, LOC102586817, PGSC0003DMG400013263, PGSC0003DMG400044900, LOC102579878, PGSC0003DMG400036553, LOC102587855, PGSC0003DMG400016639, LOC102588257, LOC102587397, PGSC0003DMG400035606, PGSC0003DMG400024312, PGSC0003DMG400024068, LOC107061400, PGSC0003DMG400014020, PGSC0003DMG400014427, PGSC0003DMG400031490, PGSC0003DMG400010874, PGSC0003DMG400012999, PGSC0003DMG400041842, LOC102604504,
LOC102591633, PGSC0003DMG400010875, PGSC0003DMG400019030, PGSC0003DMG400044654, PGSC0003DMG400019911, PGSC0003DMG400015002, PGSC0003DMG400023102, PGSC0003DMG400034628

Identifier: 15.5.3.3
Parent bin: RNA biosynthesis > transcriptional regulation > Homeobox  transcription factor superfamily
